Exchange/demand reactions in Phascolarctos cinereus (part 2 of 2)
Subsystem of 38626 (GEMsforTrophicLevels), a genome-scale metabolic model of Phascolarctos cinereus. It holds 1648 reactions.

Boundary reactions, extracellular, both ways: Isolecyl-Aspartate; Isolecyl-Glutaminyl-Glutamate; Isolecyl-Glycyl-Arginine; Isolecyl-Prolyl-Lysine; Isolecyl-Seryl-Arginine; Isolecyl-Tryptophanyl-Tyrosine; Leucyl-Alanyl-Arginine; Leucyl-Asparaginyl-Aspartate; Leucyl-Aspartyl-Lysine; Leucyl-Leucyl-Tryptophan; Leucyl-Proline; Leucyl-Prolyl-Arginine; Leucyl-Seryl-Tryptophan; Leucyl-Tryptophan; Leucyl-Tryptophanyl-Arginine; Leucyl-Tyrosyl-Tyrosine; Leucyl-Valine; Lysyl-Arginyl-Leucine; Lysyl-Cysteinyl-Histidine; Lysyl-Glutaminyl-Phenylalanine; Lysyl-Glutamyl-Glutamate; Lysyl-Lysyl-Lysine; Lysyl-Phenylalanyl-Isoleucine; Lysyl-Tryptophanyl-Arginine; Lysyl-Tyrosyl-Isoleucine; Lysyl-Valyl-Phenylalanine; Lysyl-Valyl-Tryptophan; Methionyl-Arginyl-Leucine; Methionyl-Asparaginyl-Tyrosine; Methionyl-Glutaminyl-Tyrosine; Methionyl-Glycyl-Arginine; Methionyl-Histidyl-Lysine; Methionyl-Methionyl-Isoleucine; Methionyl-Phenylalanyl-Arginine; Methionyl-Tryptophanyl-Phenylalanine; Phenylalanyl-Asparaginyl-Methionine; Phenylalanyl-Aspartate; Phenylalanyl-Glutaminyl-Phenylalanine; Phenylalanyl-Leucine; Phenylalanyl-Leucyl-Aspartate; Phenylalanyl-Leucyl-Histidine; Phenylalanyl-Lysyl-Alanine; Phenylalanyl-Lysyl-Proline; Phenylalanyl-Phenylalanine; Phenylalanyl-Phenylalaninyl-Asparagine; Phenylalanyl-Phenylalaninyl-Threonine; Phenylalanyl-Prolyl-Arginine; Phenylalanyl-Seryl-Tryptophan; Phenylalanyl-Threonyl-Lysine; Phenylalanyl-Tryptophanyl-Leucine; Phenylalanyl-Tyrosine; Phenylalanyl-Tyrosinyl-Glutamine; Phenylalanyl-Tyrosinyl-Lysine; Prolyl-Arginyl-Aspartate; Prolyl-Arginyl-Cysteine; Prolyl-Asparaginyl-Cysteine; Prolyl-Cysteine; Prolyl-Glutaminyl-Proline; Prolyl-Glutamatsyl-Lysine; Prolyl-Histidine; Prolyl-Histidyl-Tyrosine; Prolyl-Leucyl-Arginine; Prolyl-Lysyl-Proline; Prolyl-Phenylalanine; Prolyl-Prolyl-Arginine; Prolyl-Prolyl-Proline; Prolyl-Tryptophanyl-Lysine; Prolyl-Tryptophanyl-Threonine; Prolyl-Valyl-Glutamine; Seryl-Arginyl-Alanine; Seryl-Arginyl-Tryptophan; Seryl-Cysteinyl-Arginine; Seryl-Glycyl-Glutamate; Seryl-Lysyl-Histidine; Seryl-Phenylalanyl-Lysine; Seryl-Tryptophanyl-Histidine; Threonyl-Arginyl-Tyrosine; Threonyl-Asparaginyl-Tyrosine; Threonyl-Glutaminyl-Glutamate; Threonyl-Glutaminyl-Tyrosine; Threonyl-Histidinyl-Histidine; Threonyl-Isoleucyl-Arginine; Threonyl-Methionyl-Arginine; Threonyl-Phenylalanyl-Arginine; Threonyl-Seryl-Arginine; Threonyl-Threonyl-Arginine; Threonyl-Tyrosyl-Methionine; Tryptophanyl-Alanyl-Proline; Tryptophanyl-Arginyl-Alanine; Tryptophanyl-Aspartyl-Aspartate; Tryptophanyl-Glutaminyl-Glutamine; Tryptophanyl-Glutamyl-Glycine; Tryptophanyl-Glutamyl-Leucine; Tryptophanyl-Glutamyl-Proline; Tryptophanyl-Glutamyl-Tyrosine; Tryptophanyl-Glycyl-Leucine; Tryptophanyl-Glycyl-Phenylalanine; Tryptophanyl-Glycyl-Valine; Tryptophanyl-Histidyl-Methionine; Tryptophanyl-Isoleucyl-Lysine; Tryptophanyl-Isoleucyl-Tryptophan; Tryptophanyl-Leucyl-Valine; Tryptophanyl-Lysine; Tryptophanyl-Methionyl-Arginine; Tryptophanyl-Methionyl-Valine; Tryptophanyl-Phenylalanine; Tryptophanyl-Prolyl-Glycine; Tryptophanyl-Prolyl-Leucine; Tryptophanyl-Prolyl-Valine; Tryptophanyl-Seryl-Tyrosine; Tryptophanyl-Threonyl-Glutamate; Tryptophanyl-Threonyl-Isoleucine; Tryptophanyl-Threonyl-Tyrosine; Tryptophanyl-Tyrosyl-Glutamine; Tryptophanyl-Tyrosyl-Tyrosine; Tryptophanyl-Valyl-Aspartate; Tyrosyl-Alanine; Tyrosyl-Alaninyl-Phenylalanine; Tyrosyl-Arginyl-Glutamate; Tyrosyl-Arginyl-Serine; Tyrosyl-Aspartyl-Arginine; Tyrosyl-Cysteinyl-Glycine; Tyrosyl-Cysteinyl-Threonine; Tyrosyl-Glutamate; Tyrosyl-Leucyl-Arginine; Tyrosyl-Phenylalanyl-Tyrosine; Tyrosyl-Threonine; Tyrosyl-Tryptophanyl-Phenylalanine; Tyrosyl-Tyrosine; Tyrosyl-Valyl-Methionine; Valyl-Arginyl-Glycine; Valyl-Histidyl-Asparagine; Valyl-Leucyl-Phenylalanine; Valyl-Lysyl-Tyrosine; Valyl-Phenylalanyl-Arginine; Valyl-Prolyl-Tryptophan; Valyl-Seryl-Arginine; Valyl-Tryptophanyl-Phenylalanine; Valyl-Tryptophanyl-Valine; Valyl-Valine; Tryptophanyl-Glycyl-Aspartate; SM pool; Hexanoate (N-C6:0); L-Homocystine; core 4; F1alpha; D-Galactosamine; glcnac-alpha-1,4-core 1; Menaquinone-10; Menaquinone-11.
Boundary reactions, extracellular, both ways: Menaquinone-7; Menaquinone-9; de-Fuc form of PA6 (wo peptide linkage); lipoamide; N-acetylgalactosamine; N-acetylneuraminate; creatine-phosphate; cis-aconitate; azelaic acid; phosphatidate-LD-TAG pool; O-methylhippurate; glycogenin G4G4; 3alpha,7alpha-dihydroxy-5beta-cholestanate; 3alpha,7alpha,12alpha-trihydroxy-5beta-cholestanate; 5beta-cholestane-3alpha,7alpha,26-triol; 7alpha-hydroxycholest-4-en-3-one; 7alpha,12alpha-dihydroxycholest-4-en-3-one; 7-Ketolithocholate; 2-oxobutyrate; Glutarate; D-gluconic acid; fumarate; Glycylleucine; Glycyl-Phenylalanine; Glycylproline; malate; PPi; indoleacetate; NH4+; galactitol; D-glucarate; glucuronate; maltohexaose; putrescine; spermidine; xanthine; 4-hydroxybenzoate; 3,4-dihydroxyphenylacetate; Menaquinone-8; Indole; Methanethiol; phenylpyruvate; tyramine; 2-hydroxyphenylacetate; lanosterol; vanillylmandelate; glyoxalate; 2-methylbutyrylglycine; 3-methylcrotonoylglycine; isovalerylglycine; N-Acetyl-Tyrosine; Succinylacetone; Vanil-Lactate; N-Acetylvanilalanine; 2-Hydroxy-3-Methyl-Valerate; 2-Hydroxy-Isovalerate; 2-Methyl-3-Hydroxy-Butyrate; 2-Methyl-3-Hydroxy-Valerate; 3-Hydroxy-3-Methyl-Glutarate; 3-Methyl-Glutaconate; 3-Methyl-Glutarate; Propionyl-Glycine; Mevalonate-Lactone; Tiglyl Glycine; 3-Hydroxy-Glutarate; Glutaconate; 3-Hydroxyisovaleric Acid; 3-Hydroxy-Adipate; 3-Hydroxy-Sebacic Acid; 3-Hydoxy-Suberic Acid; 5-Hydroxyhexanoic Acid; 7-Hydroxy-Octanoate; Ethylmalonic Acid; Hexanoyl-Glycine; Methyl-Succinate; Suberyl-Glycine; 4-Hydroxy-Butyrate; 2-Hydroxy-Isocaproate; 2-Hydroxy-Glutarate; 7Z,10Z-Hexadecadienoic Acid; (Z,Z,Z)-7,10,13-Hexadecatrienoic Acid; Trans-Delta-2-Heptadecanoic Acid; Trans,Cis,Cis-2,11,14-Eicosatrienoic Acid; 5,8,11,14,17-Eicosapentenoic Acid; isobutyrylglycine; N-acetyl-L-cysteine; 4-coumarate; succinate semialdehyde; 15(R)-HEPE; ecgonine-methyl ester; 12-hydroxy-arachidonate; 18-hydroxy-arachidonate; squalene; 5-guanidino-2-oxopentanoate; 4-androstene-3,17-dione; dehydroepiandrosterone; 16alpha-hydroxydehydroepiandrosterone; 5alpha-androstane-3,17-dione; 5alpha-androstane-3alpha,17beta-diol; estrone; 2-hydroxyestrone; 2-hydroxyestradiol-17beta; 2-methoxyestrone; 2-methoxyestradiol-17beta; 21-hydroxyallopregnanolone; 11-deoxycortisol; 11-deoxycorticosterone; pregnenolone; allopregnanolone; 17alpha-hydroxyprogesterone; 17alpha-hydroxypregnenolone; 5alpha-pregnane-3,20-dione; cholesterol-ester-palm; pregnenolone sulfate; 17alpha-hydroxypregnenolone sulfate; 24-hydroxycholesterol; 26-hydroxycholesterol; 25-hydroxycholesterol; desmosterol; cholesterol-sulfate; 3-iodo-L-tyrosine; 3,5-diiodo-L-tyrosine; 13-cis-retinoate; 9-cis-retinoate; 2,5-dihydroxybenzoate; 3,4-dihydroxymandelate; formyl-N-acetyl-5-methoxykynurenamine; peroxynitrite; (18R)-HEPE; 5(S)-HEPE; 5,15-DiHETE; 15-deoxy-prostaglandin J2; 11-dehydro-thromboxane B2; 4-hydroxy-2-nonenal; homocysteine-thiolactone; gamma-glutamyl-cysteine; N8-acetylspermidine; 5-methoxytryptophol; melatonin; 6-hydroxymelatonin; tryptamine; picolinic acid; N-methylsalsolinol; salsolinol; uroporphyrin I; N-methylhistamine; porphobilinogen; 1,3-diaminopropane; methylamine; propane-1,2-diol.
Boundary reactions, extracellular, both ways: S-adenosylmethioninamine; L-xylulose; D-xylulose; malonic-dialdehyde; sphingosine; hexadecenoylcarnitine(9); imidazole-4-acetate; 5-hydroxytryptophol; 5,10-methylene-THF; protoporphyrin; aminoacetone; quinonoid dihydrobiopterin; sphinganine; selenomethionine; N1-acetylspermidine; calcitriol; pristanic acid; 12,13-hydroxyoctadec-9(z)-enoate; 9,10-hydroxyoctadec-12(Z)-enoate; fructose-1,6-bisphosphate; cocaine; 5-amino-2-oxopentanoic acid; Very Low Density Lipoprotein; Intermediate Density Lipoprotein; Low Density Lipoprotein; High Density Lipoprotein; apoB100; apoC1; apoC2; apoC3; apoE; Dopamine 4-O-Sulphate; Dopamine-4-O-Glucuronide; Dopamine-3-O-Glucuronide; 4-S-Glutathionyl-5,6-Dihydroxyindoline; 5-S-Cysteinyldopamine; 5-S-glutathionyl-dopamine; 6,7-dihydroxy-1,2,3,4-tetrahydroisoquinoline; 1,2-dehydrosalsolinol; GD3; glucosylceramide pool; GM3; CMP-N-acetylneuraminate; GD2; GD1a; 3,4-Dihydroxyphenylethanol; 12-Dehydrocholic acid; 12-Oxodeoxycholic acid; 12oxo-3alpha,7alpha-Dihydroxy-5beta-cholan-24-oic acid; 3-Dehydrochenodeoxychollyc acid; 7oxo-3alpha-hydroxy-5beta-cholan-24-oic acid; 3-Dehydrocholic acid; 3oxo-7alpha,12alpha-Dihydroxy-5beta-cholan-24-oic acid; 3-dehydro-Deoxycholate; 3-dehydro-Lithocholate; 7-Dehydrochenodeoxycholic acid; 7oxo-3alpha-hydroxy-5beta-cholan-24-oic acid; 7-Dehydrocholic acid; 7-Oxodeoxycholic acid; 7oxo-3alpha,12alpha-Dihydroxy-5beta-cholan-24-oic acid; Cholic acid-24glucuronide, CA-24G; Cholic acid 3-sulfate; Chenodeoxycholic acid-24glucuronide, CDCA-24G; Chenodeoxycholic acid-3glucuronide, CDCA-3G; Coprostanol; Deoxycholic acid-24glucuronide, CDA-24G; Deoxycholic acid-3glucuronide, CDA-3G; Deoxycholic acid 3-sulfate; Glycocholic acid 3-sulfate; Glycochenodeoxycholic acid 3-sulfate; Glycodeoxycholic acid 3-sulfate; Glycoursodeoxycholic acid 3-sulfate; Hyocholic acid-24glucuronide, HCA-24G; Hyocholic acid-6glucuronide, HCA-6G; Hyodeoxycholic acid-24glucuronide, HDCA-24G; Hyodeoxycholic acid-6glucuronide, HDCA-6G; Hyocholic acid; gamma-Muricholate; Isochenodeoxycholic acid; 3beta,7alpha-Dihydroxy-5beta-cholanic acid; Isochenodeoxycholic acid; 3beta,7alpha,12alpha-Trihydroxy-5beta-cholanic acid; Lithocholic acid-24glucuronide, CDCA-24G; Lithocholic acid-3glucuronide, CDCA-3G; Lithocholic acid 3-sulfate; Taurocholic acid 3-sulfate; Taurochenodeoxycholic acid 3-sulfate; Taurodeoxycholic acid 3-sulfate; Taurohyocholic acid; N-(3alpha,6alpha,7alpha-Trihydroxy-5beta-cholan-24-oyl)taurine; Tauroursodeoxycholic acid 3-sulfate; Ursocholic acid; 3alpha,7beta,12alpha-Trihydroxy-5beta-cholan-24-oic acid; 3alpha,7beta,12alpha-Trihydroxy-5beta-cholanic acid; 7beta-Hydroxyisocholic acid; 7-Epicholic acid; Ursodeoxycholic acid 3-sulfate; 12-HT or M-VI, 12-hydroxy tacrolimus; 13,31-O-Didesmethyl-tacrolimus; 13-O-desmethyl tacrolimus, 13-DMT or M-I; 1,4-Dihydroxy-midazolam; 13,15-O-didesmethyl tacrolimus; 15,31-O-Didesmethyl-tacrolimus; 15-DMT or M-III, 15-O-desmethyl tacrolimus; 1-hydroxy S-ibuprofen; 1-hydroxy S-ibuprofen-glucuronide; 1'-OH-midazolam-glucuronide; 1'-OH-midazolam; 2-hydroxy-atorvastatin-acid / ortho-hydroxy-atorvastatin acid; 2-hydroxy-atorvastatin-acyl-glucuronide; 2-hydroxy-atorvastatin-lactone / ortho-hydroxy-atorvastatin lactone; 2-hydroxy-atorvastatin-lactone-glucuronide; 2-hydroxy-R-ibuprofen; 2-hydroxy-S-ibuprofen; 2-hydroxy S-ibuprofen-glucuronide; 31-DMT or M-II, 31-O-desmethyl tacrolimus; 3'-alpha,5'beta-dihydroxy-pravastatin / 3'-alpha5'beta6'beta-trihydroxy pravastatin; 3',5'-dihydrodiol-simvastatin-lactone form; 3-hydroxy R-ibuprofen; 3-hydroxy S-ibuprofen; 3-hydroxy S-ibuprofen-glucuronide; 3''-hydroxy-lovastatin acid form; 3'-S-hydroxy-pravastatin; 3'-S-hydroxy-pravastatin-tetranor; 3'-hydroxy-simvastatin-acid form; 3-alpha-iso-pravastatin; 3-hydroxy-acetaminophen; 4-beta-OH-gliclazide; 4-hydroxy-atorvastatin-acid / para-hydroxy-atorvastatin acid; 4-hydroxy-atorvastatin-lactone / para-hydroxy-atorvastatin lactone; 4-OH-midazolam-glucuronide; 4-OH-midazolam; 3-keto-5,6,-dihydroxy-pravastatin; 5,6-epoxy-3-alpha-iso-pravastatin; 5-hydroxy-fluvastatin; 5-hydroxy-fluvastatin-glucuronide; 6-alpha-OH-gliclazide; 6-beta-OH-gliclazide; 6-beta-OH-gliclazide-glucuronide; 6'-beta-carboxy-simvastatin-acid form; 6-epipravastatin; 6'-beta-hydroxy-lovastatin lactone form; 6'-beta-hydroxy-methyl-simvastatin-acid form; 6'-beta-hydroxy simvastatin acid; 6'-exomethylene-lovastatin-acid form; 6'-exomethylene-lovastatin lactone form; 6-hydroxy-fluvastatin; 6-hydroxy-fluvastatin-glucuronide; 7-alpha-OH-gliclazide; 7-beta-OH-gliclazide; 7-beta-OH-gliclazide-glucuronide; 7-hydroxy-3-alpha-iso-pravastatin; acetaminophen/paracetamol; Acetaminophen glucuronide; acetaminophen-glutathione-conjugate; allopurinol; AM19 (cyclosporine); AM1A4N (cyclosporine); AM1Ac (cyclosporine); AM1A (cyclosporine); AM1AL (cyclosporine); AM1c4N9 (cyclosporine); AM1c9 (cyclosporine); AM1c (cyclosporine); AM1c-glucuronide (cyclosporine).
Boundary reactions, extracellular, both ways: AM1 (cyclosporine); AM4N9 (cyclosporine); AM4N (cyclosporine); AM9 (cyclosporine); atorvastatin-acid; atorvastatin-lactone; R-carboxy ibuprofen; S-carboxy ibuprofen; S-carboxy ibuprofen glucuronide; carboxy-gliclazide; cerivastatin; cerivastatin-M1; cerivastatin-M23; cerivastatin-M24; cyclosporine; cyclosporine-sulphate; cysteine-conjugate-acetaminophen; deoxy-fluvastatin-dinor; N-desisopropyl-fluvastatin; dehydro-gliclazide; desacyl dehydro-pravastatin; 31-O-Desmethyl,19-Hydroxy,37, 39-Epoxy-tacrolimus; fluvastatin; des-isopropyl-dihydro-fluvastatin-tetranor; des-isopropyl-dihydro-fluvastatin-tetranor-glucuronide; glucuronide-conjugate of 3-methoxy-acetaminophen; Gliclazide; glucuronide-thiomethyl-acetaminophen conjugate; ibuprofen-R; ibuprofen-S; ibuprofen acyl glucuronide; 3'-hydroxy-iso-delta-4',5'-hydroxy acid form of lovastatin; Losartan-E3174/ losartan-M6; Losartan; Losartan-N1-glucuronide; Losartan-M1; Losartan-M2; Losartan-M4 (glucuronide derivative); Losartan-M5; Losartan-N2-glucuronide / Losartan-M7; lovastatin lactone form; Midazolam; Midazolam-glucuronide; acetaminophen-mercapturate-conjugate/N-acetyl-cysteine-acetaminophen; Methyl-hydroxy-gliclazide; N-desmethyl-rosuvastatin; acid metabolite of nifedipine; lactone form of nifedipine; Nitropyridine metabolite of nifedipine; hydroxy metabolite of nifedipine; oxypurinol; oxypurinol-1-riboside; oxypurinol-7-riboside; des-isoproylpropionic-acid-fluvastatin; pitavastatin; pitavastatin-lactone; pitavastatin-M3; pravastatin; pravastatin glucuronide; rosuvastatin; rosuvastatin-5S-lactone; sulphate-conjugate-3-methoxy-acetaminophen; simvastatin lactone form; simvastatin dihydroxy acid form; sulphate-conjugate of thiomethyl-acetaminophen; sulphate-conjugate-acetaminophen; Tacrolimus; taurine conjugate of S-ibuprofen; threo-isomer of fluvastain; trans-lactone-fluvastatin; Torasemide; Torasemide-M1; Torasemide-M3; Torasemide-M5; triol metabolite of pravastatin; thiomethyl-sulphoxide-acetaminophen-glucuronide; thiomethyl-sulphoxide-acetaminophen-sulphate; 1-alpha,25-dihydroxyvitamin D2; 2-arachidonoylglycerol; TAG-chylomicron pool; 1,2-diacylglycerol-chylomicron pool; fatty acid-chylomicron pool; 1-acylglycerol-chylomicron pool; 1,2-diacylglycerol-VLDL pool; fatty acid-VLDL pool; 1-acylglycerol-VLDL pool; fatty acid-uptake pool; (10Z)-heptadecenoic acid; (11Z,14Z)-eicosadienoic acid; (11Z,14Z,17Z)-eicosatrienoic acid; (13Z)-eicosenoic acid; (13Z)-octadecenoic acid; (13Z,16Z)-docosadienoic acid; (7Z)-octadecenoic acid; (7Z)-tetradecenoic acid; 10,13,16,19-docosatetraenoic acid; 10,13,16-docosatriynoic acid; 12,15,18,21-tetracosatetraenoic acid; 13,16,19-docosatrienoic acid; 7-palmitoleic acid; 8,11-eicosadienoic acid; 9-eicosenoic acid; 9-heptadecylenic acid; cis-cetoleic acid; henicosanoic acid; mead acid; nonadecylic acid; physeteric acid; tricosanoic acid; tridecylic acid; ximenic acid; activation-ppara; bile-PC pool; carbonate; retinyl palmitate; Li+; guanidine; metformin; quinidine; Mg2+; Cu2+; cimetidine; biomass; 20-hydroxy-arachidonate; chenodiol; LacCer pool; Chylomicron Lipoprotein; steroids; xenobiotics; arachidonate derivatives; 1,2-diacylglycerol-LD-PC pool; N-formyl-L-glutamate; alpha-muricholic acid; beta-muricholic acid; dehydrocholic acid; tauro-alpha-muricholic acid; omega-muricholic acid; taurohyocholic acid; glycohyocholic acid; glycohyodeoxycholic acid; glycodehydrocholic acid; hyocholic acid; tauro-omega-muricholic acid; tauro-beta-muricholic acid; murideoxycholic acid; taurodehydrocholic acid; tauro-hyodeoxycholic acid.